MapMan bin: Protein homeostasis > ubiquitin-proteasome system > membrane-associated protein degradation > ER-associated protein degradation (ERAD) > substrate processing
Species: Citrus clementina
Database: MapMan bin assignment (PLAZA 5.0)
Identifier: 19.2.4.2.3
Parent bin: Protein homeostasis > ubiquitin-proteasome system > membrane-associated protein degradation > ER-associated protein degradation (ERAD)
Child terms with annotated genes: Protein homeostasis > ubiquitin-proteasome system > membrane-associated protein degradation > ER-associated protein degradation (ERAD) > substrate processing > E4 multiubiquitination enzyme (UFD2) (1); Protein homeostasis > ubiquitin-proteasome system > membrane-associated protein degradation > ER-associated protein degradation (ERAD) > substrate processing > ubiquitin-binding adaptor (UFD3) (1); Protein homeostasis > ubiquitin-proteasome system > membrane-associated protein degradation > ER-associated protein degradation (ERAD) > substrate processing > deubiquinating protease (OTU1) (1); Protein homeostasis > ubiquitin-proteasome system > membrane-associated protein degradation > ER-associated protein degradation (ERAD) > substrate processing > deglycosylating peptide:N-glycanase (PNG1) (1)

Protein homeostasis > ubiquitin-proteasome system > membrane-associated protein degradation > ER-associated protein degradation (ERAD) > substrate processing > E4 multiubiquitination enzyme (UFD2) (1):
LOC18039049

Protein homeostasis > ubiquitin-proteasome system > membrane-associated protein degradation > ER-associated protein degradation (ERAD) > substrate processing > ubiquitin-binding adaptor (UFD3) (1):
LOC18033946

Protein homeostasis > ubiquitin-proteasome system > membrane-associated protein degradation > ER-associated protein degradation (ERAD) > substrate processing > deubiquinating protease (OTU1) (1):
LOC18033383

Protein homeostasis > ubiquitin-proteasome system > membrane-associated protein degradation > ER-associated protein degradation (ERAD) > substrate processing > deglycosylating peptide:N-glycanase (PNG1) (1):
LOC18040431
